Glycerolipid metabolism in Lactobacillus spicheri DSM 15429
Subsystem of EMBL GEMs Lactobacillus spicheri DSM 15429, a genome-scale metabolic model of Lactobacillus spicheri DSM 15429. It holds 3 reactions and 6 genes.
The model file names no subsystems; reactions are grouped by the subsystem or pathway that their identifiers have in BiGG, VMH, KEGG or MetaCyc, so a group may be only a fragment of its pathway.

1. Alcohol dehydrogenase  glycerol  NADP (ALCD19y), EC 1.1.1.72
   D-Glyceraldehyde + H+ + NADPH => Glycerol + NADP+  (cytosol)
   Genes: WP_056962628.1 or WP_056963713.1

2. Glycerol dehydratase (GLYCDH), EC 4.2.1.30
   Glycerol => H2O + 3-Hydroxypropanal  (cytosol)
   Genes: WP_045806668.1 and WP_056963231.1 and WP_056963233.1

3. Dihydroxyacetone kinase (DHAK), EC 2.7.1.29
   ATP + Dihydroxyacetone => ADP + Dihydroxyacetone phosphate + H+  (cytosol)
   Genes: WP_056965340.1

Genes: WP_056962628.1, WP_056963713.1, WP_056965340.1, WP_045806668.1, WP_056963231.1, WP_056963233.1